DNA replication in Enhydra lutris kenyoni

Class: Genetic information processing. Proteins placed by automatic annotation (unreviewed entries).

Member: ribonucleoside-diphosphate reductase (EC 1.17.4.1). Genes: LOC111159434 (A0A2Y9KV41)
  a 2'-deoxyribonucleoside 5'-diphosphate + [thioredoxin]-disulfide + H2O = a ribonucleoside 5'-diphosphate + [thioredoxin]-dithiol [RHEA:23252]
